Glutathione metabolism in Legionella steelei

Class: Sulfur metabolism. Proteins placed by automatic annotation (unreviewed entries).

Member: glutathione gamma-glutamate hydrolase (EC 3.4.19.13); gamma-glutamyltransferase (EC 2.3.2.2). Genes: Lste_1625 (A0A0W0ZI19)
  an S-substituted glutathione + H2O = an S-substituted L-cysteinylglycine + L-glutamate [RHEA:59468]
  an N-terminal (5-L-glutamyl)-[peptide] + an alpha-amino acid = 5-L-glutamyl amino acid + an N-terminal L-alpha-aminoacyl-[peptide] [RHEA:23904]
  glutathione + H2O = L-cysteinylglycine + L-glutamate [RHEA:28807]
